EGFR tyrosine kinase inhibitor resistance - Camelus bactrianus (Bactrian camel)
KEGG pathway cbai01521
Organism: Camelus bactrianus (Bactrian camel) (Eukaryotes > Animals > Mammals > Artiodactyla)
Projected from a reference pathway through KEGG orthologs, so not all of it need apply to this organism.
Class: Human Diseases > Drug resistance: antineoplastic

EGFR is a tyrosine kinase that participates in the regulation of cellular homeostasis. EGFR also serves as a stimulus for cancer growth. EGFR gene mutations and protein overexpression, both of which activate down- stream pathways, are associated with cancers, especially lung cancer. Several tyrosine kinase inhibitor (TKI) therapies against EGFR are currently administered and are initially effective in cancer patients who have EGFR mutations or aberrant activation of EGFR. However, the development of TKI resistance is common and results in the recurrence of tumors. Studies over the last decade have identified mechanisms that drive resistance to EGFR TKI treatment. Most outstanding mechanisms are: the secondary EGFR mutation (T790M), activation of alternative pathways (c-Met, HGF, AXL), aberrance of the downstream pathways (K-RAS mutations, loss of PTEN), impairment of the EGFR-TKIs-mediated apoptosis pathway (BCL2-like 11/BIM deletion polymorphism), histologic transformation, etc.

Interactions and regulation (reference wiring, genes placed by orthology)
  Key: -> activation, -| inhibition, => induced expression, =| repressed expression, --- binding, -+- dissociation, ..> indirect effect, -/- lost interaction, ... state change.
  EGF -> EGFR; the complex of ERBB2 + EGFR; the complex of EGFR + ERBB3
  the complex of ERBB2 + EGFR -> JAK1/JAK2; SRC; GAB1; PLCG1/PLCG2; SHC1 group (SHC1, SHC2, SHC3, SHC4)
  SRC -> STAT3 (phosphorylation)
  JAK1/JAK2 -> STAT3 (phosphorylation)
  STAT3 --- STAT3
  GAB1 -> PIK3CA group (PIK3CA, PIK3CB, PIK3CD, PIK3R1, PIK3R3, PIK3R2)
  PIK3CA group -> Phosphatidylinositol-3,4,5-trisphosphate
  Phosphatidylinositol-3,4,5-trisphosphate -> AKT2/AKT1/AKT3
  AKT2/AKT1/AKT3 -> MTOR (phosphorylation)
  AKT2/AKT1/AKT3 -| BAD; GSK3B; FOXO3 (phosphorylation)
  FOXO3 => BCL2L11
  MTOR -> RPS6KB1/RPS6KB2 (phosphorylation)
  RPS6KB1/RPS6KB2 -> RPS6/105077284 [RP-S6e]
  SHC1 group -> GRB2
  GRB2 -> SOS2/SOS1
  SOS2/SOS1 -> HRAS/KRAS/NRAS
  HRAS/KRAS/NRAS -> BRAF/RAF1/ARAF
  BRAF/RAF1/ARAF -> MAP2K1/MAP2K2 (phosphorylation)
  MAP2K1/MAP2K2 -> MAPK1/MAPK3 (phosphorylation)
  MAPK1/MAPK3 -| BCL2L11 (phosphorylation)
  BCL2L11 -> BAX
  BCL2L11 -| BCL2L1; BCL2
  BCL2L1 -| BAX
  BCL2 -| BAX
  PLCG1/PLCG2 -> Diacylglycerol
  Diacylglycerol -> PRKCA/PRKCB/PRKCG
  PRKCA/PRKCB/PRKCG -> BRAF/RAF1/ARAF (indirect effect)
  EGFR -> JAK1/JAK2; SRC; GAB1; PLCG1/PLCG2; SHC1 group
  the complex of EGFR + ERBB3 -> JAK1/JAK2; SRC; GAB1; PLCG1/PLCG2; SHC1 group
  TGFA -> EGFR; the complex of ERBB2 + EGFR; the complex of EGFR + ERBB3
  Gefitinib (JP19/USAN/INN) -| EGFR (missing interaction)
  Erlotinib (INN) -| EGFR (missing interaction)
  NRG1/NRG2 -> the complex of EGFR + ERBB3; the complex of ERBB3 + ERBB2
  the complex of ERBB3 + ERBB2 -> JAK1/JAK2; SRC; GAB1; PLCG1/PLCG2; SHC1 group
  PTEN -| Phosphatidylinositol-3,4,5-trisphosphate (missing interaction)
  HGF -> the complex of MET + ERBB3; MET
  MET -> ERBB3 (phosphorylation)
  MET -> JAK1/JAK2; SRC; GAB1; PLCG1/PLCG2; SHC1 group
  the complex of MET + ERBB3 -> JAK1/JAK2; SRC; GAB1; PLCG1/PLCG2; SHC1 group
  IGF1 -> IGF1R
  IGF1R -> JAK1/JAK2; SRC; GAB1; PLCG1/PLCG2; SHC1 group
  VEGFA -> KDR
  KDR -> JAK1/JAK2; SRC; GAB1; PLCG1/PLCG2; SHC1 group
  PDGFA group (PDGFA, PDGFB, PDGFD, PDGFC) -> PDGFRA/PDGFRB
  PDGFRA/PDGFRB -> JAK1/JAK2; SRC; GAB1; PLCG1/PLCG2; SHC1 group
  NF1 -| HRAS/KRAS/NRAS (missing interaction)
  FGF2 -> FGFR2/FGFR3
  FGFR2/FGFR3 -> JAK1/JAK2; SRC; GAB1; PLCG1/PLCG2; SHC1 group
  GAS6 -> AXL
  AXL -> JAK1/JAK2; SRC; GAB1; PLCG1/PLCG2; SHC1 group
  IL6 -> IL6R
  IL6R -> JAK1/JAK2; SRC; GAB1; PLCG1/PLCG2; SHC1 group

Genes
  PIK3CA (105063312): LOW QUALITY PROTEIN: phosphatidylinositol 4,5-bisphosphate 3-kinase catalytic subunit alpha isoform [K00922; EC 2.7.1.153]
  PIK3CB (105066839): LOW QUALITY PROTEIN: phosphatidylinositol 4,5-bisphosphate 3-kinase catalytic subunit beta isoform [K00922; EC 2.7.1.153]
  PIK3CD (105071167): LOW QUALITY PROTEIN: phosphatidylinositol 4,5-bisphosphate 3-kinase catalytic subunit delta isoform [K00922; EC 2.7.1.153]
  PTEN (105081861): phosphatidylinositol 3,4,5-trisphosphate 3-phosphatase and dual-specificity protein phosphatase PTEN [K01110; EC 3.1.3.16, 3.1.3.48, 3.1.3.67]
  PLCG1 (105071939): 1-phosphatidylinositol 4,5-bisphosphate phosphodiesterase gamma-1 [K01116; EC 3.1.4.11]
  BAD (105070634): bcl2-associated agonist of cell death isoform X1 [K02158]
  BAX (105062612): apoptosis regulator BAX isoform X1 [K02159]
  BCL2 (105073903): LOW QUALITY PROTEIN: apoptosis regulator Bcl-2 [K02161]
  PIK3R1 (105064416): phosphatidylinositol 3-kinase regulatory subunit alpha [K02649]
  PIK3R3 (105065663): phosphatidylinositol 3-kinase regulatory subunit gamma [K02649]
  PIK3R2 (105082679): phosphatidylinositol 3-kinase regulatory subunit beta [K02649]
  PRKCA (105063941): protein kinase C alpha type [K02677; EC 2.7.11.13]
  HRAS (105069943): GTPase HRas isoform X1 [K02833]
  RPS6 (105061888): 40S ribosomal protein S6 [K02991]
  105077284: small subunit ribosomal protein S6e [K02991]
  GSK3B (105081598): glycogen synthase kinase-3 beta isoform X1 [K03083; EC 2.7.11.26]
  SOS2 (105078489): son of sevenless homolog 2 [K03099]
  SOS1 (105078987): son of sevenless homolog 1 [K03099]
  EIF4E1B (105062090): LOW QUALITY PROTEIN: eukaryotic translation initiation factor 4E type 1B [K03259]
  EIF4E2 (105063584): eukaryotic translation initiation factor 4E type 2 isoform X1 [K03259]
  EIF4E (105067888): eukaryotic translation initiation factor 4E [K03259]
  EGF (105067960): pro-epidermal growth factor isoform X1 [K04357]
  PDGFA (105077813): platelet-derived growth factor subunit A [K04359]
  EGFR (105067674): epidermal growth factor receptor [K04361; EC 2.7.10.1]
  PDGFRA (105077672): platelet-derived growth factor receptor alpha [K04363; EC 2.7.10.1]
  GRB2 (105065653): growth factor receptor-bound protein 2 [K04364]
  BRAF (105063019): serine/threonine-protein kinase B-raf [K04365; EC 2.7.11.1]
  RAF1 (105067475): RAF proto-oncogene serine/threonine-protein kinase isoform X1 [K04366; EC 2.7.11.1]
  MAP2K1 (105069422): dual specificity mitogen-activated protein kinase kinase 1 [K04368; EC 2.7.12.2]
  MAP2K2 (105078209): dual specificity mitogen-activated protein kinase kinase 2 [K04369; EC 2.7.12.2]
  MAPK1 (105069349): mitogen-activated protein kinase 1 [K04371; EC 2.7.11.24]
  MAPK3 (105082839): mitogen-activated protein kinase 3 [K04371; EC 2.7.11.24]
  JAK2 (105079173): tyrosine-protein kinase JAK2 [K04447; EC 2.7.10.2]
  AKT2 (105062855): RAC-beta serine/threonine-protein kinase [K04456; EC 2.7.11.1]
  AKT1 (105079975): RAC-alpha serine/threonine-protein kinase [K04456; EC 2.7.11.1]
  AKT3 (105083596): RAC-gamma serine/threonine-protein kinase [K04456; EC 2.7.11.1]
  BCL2L1 (105073585): bcl-2-like protein 1 [K04570]
  RPS6KB1 (105065845): ribosomal protein S6 kinase beta-1 isoform X1 [K04688; EC 2.7.11.1]
  RPS6KB2 (105070333): ribosomal protein S6 kinase beta-2 isoform X1 [K04688; EC 2.7.11.1]
  STAT3 (105080116): signal transducer and activator of transcription 3 [K04692]
  IL6R (105068250): interleukin-6 receptor subunit alpha [K05055]
  ERBB2 (105073259): LOW QUALITY PROTEIN: receptor tyrosine-protein kinase erbB-2 [K05083; EC 2.7.10.1]
  ERBB3 (105075904): receptor tyrosine-protein kinase erbB-3 isoform X1 [K05084; EC 2.7.10.1]
  IGF1R (105075161): insulin-like growth factor 1 receptor [K05087; EC 2.7.10.1]
  PDGFRB (105074292): platelet-derived growth factor receptor beta [K05089; EC 2.7.10.1]
  FGFR2 (105080789): fibroblast growth factor receptor 2 [K05093; EC 2.7.10.1]
  FGFR3 (105072182): fibroblast growth factor receptor 3 [K05094; EC 2.7.10.1]
  KDR (105077731): vascular endothelial growth factor receptor 2 [K05098; EC 2.7.10.1]
  MET (105063149): hepatocyte growth factor receptor [K05099; EC 2.7.10.1]
  AXL (105062876): tyrosine-protein kinase receptor UFO isoform X1 [K05115; EC 2.7.10.1]
  IL6 (105079801): interleukin-6 [K05405]
  VEGFA (105083818): vascular endothelial growth factor A [K05448]
  PDGFD (105067589): platelet-derived growth factor D isoform X1 [K05450]
  PDGFC (105069374): platelet-derived growth factor C [K05450]
  NRG1 (105067618): pro-neuregulin-1, membrane-bound isoform isoform X1 [K05455]
  NRG2 (105082265): neuregulin 2 [K05456]
  IGF1 (105075052): insulin-like growth factor I isoform X1 [K05459]
  HGF (105062379): hepatocyte growth factor isoform X1 [K05460]
  GAS6 (105066875): growth arrest-specific 6 [K05464]
  SRC (105073493): proto-oncogene tyrosine-protein kinase Src [K05704; EC 2.7.10.2]
  PLCG2 (105078942): 1-phosphatidylinositol 4,5-bisphosphate phosphodiesterase gamma-2 isoform X1 [K05859; EC 3.1.4.11]
  SHC1 (105068173): SHC-transforming protein 1 isoform X1 [K06279]
  MTOR (105070974): serine/threonine-protein kinase mTOR [K07203; EC 2.7.11.1]
  KRAS (105062297): GTPase KRas [K07827]
  NRAS (105079555): GTPase NRas [K07828]
  NF1 (105071593): LOW QUALITY PROTEIN: neurofibromin [K08052]
  TGFA (105075786): protransforming growth factor alpha [K08774]
  ARAF (105079376): LOW QUALITY PROTEIN: serine/threonine-protein kinase A-Raf [K08845; EC 2.7.11.1]
  FOXO3 (105077103): forkhead box protein O3 [K09408]
  GAB1 (105068680): GRB2-associated-binding protein 1 [K09593]
  JAK1 (105064618): tyrosine-protein kinase JAK1 isoform X1 [K11217; EC 2.7.10.2]
  BCL2L11 (105072152): bcl-2-like protein 11 isoform X1 [K16341]
  PDGFB (105073106): platelet-derived growth factor subunit B [K17386]
  SHC2 (105078342): SHC-transforming protein 2 [K17447]
  SHC3 (105065419): SHC-transforming protein 3 [K17448]
  SHC4 (105077007): SHC-transforming protein 4 [K17449]
  FGF2 (105067112): fibroblast growth factor 2 [K18497]
  PRKCB (105073669): LOW QUALITY PROTEIN: protein kinase C beta type [K19662; EC 2.7.11.13]
  PRKCG (105074322): protein kinase C gamma type [K19663; EC 2.7.11.13]
